Organism: Burkholderia reimsis. Proteins placed by automatic annotation (unreviewed entries).

Sub-pathway: lipid IV(A) from (3R)-3-hydroxytetradecanoyl-[acyl-carrier-protein] and UDP-N-acetyl-alpha-D-glucosamine
Step 1 of 6: acyl-[acyl-carrier-protein]--UDP-N-acetylglucosamine O-acyltransferase (EC 2.3.1.129). Genes: lpxA (DPV79_06975, A0A365QZF0)
  a (3R)-hydroxyacyl-[ACP] + UDP-N-acetyl-alpha-D-glucosamine = a UDP-3-O-[(3R)-3-hydroxyacyl]-N-acetyl-alpha-D-glucosamine + holo-[ACP] [RHEA:67812]
Step 2 of 6: UDP-3-O-acyl-N-acetylglucosamine deacetylase (EC 3.5.1.108). Genes: lpxC (DPV79_28980, A0A365QMP8), lpxC (DPV79_28625, A0A365QN33)
  a UDP-3-O-[(3R)-3-hydroxyacyl]-N-acetyl-alpha-D-glucosamine + H2O = a UDP-3-O-[(3R)-3-hydroxyacyl]-alpha-D-glucosamine + acetate [RHEA:67816]
Step 4 of 6: UDP-2,3-diacylglucosamine diphosphatase (EC 3.6.1.54). Genes: lpxH (DPV79_21240, A0A365QSH4)
  UDP-2-N,3-O-bis[(3R)-3-hydroxytetradecanoyl]-alpha-D-glucosamine + H2O = 2-N,3-O-bis[(3R)-3-hydroxytetradecanoyl]-alpha-D-glucosaminyl 1-phosphate + UMP + 2 H(+) [RHEA:25213]
Step 6 of 6: tetraacyldisaccharide 4'-kinase (EC 2.7.1.130). Genes: lpxK (DPV79_12265, A0A365QX63)
  a lipid A disaccharide + ATP = a lipid IVA + ADP + H(+) [RHEA:67840]

Pathway: lipid IV(A) biosynthesis (glycolipid biosynthesis) in Burkholderia reimsis.
